LPS lipid A biosynthesis in Cystobacter fuscus DSM 2262

Class: Bacterial outer membrane biogenesis. Proteins placed by automatic annotation (unreviewed entries).

Member: glucosamine-1-phosphate N-acetyltransferase (EC 2.3.1.157); UDP-N-acetylglucosamine diphosphorylase (EC 2.7.7.23). Genes: glmU (D187_000081, S9QTP7)
  alpha-D-glucosamine 1-phosphate + acetyl-CoA = N-acetyl-alpha-D-glucosamine 1-phosphate + CoA + H(+) [RHEA:13725]
  N-acetyl-alpha-D-glucosamine 1-phosphate + UTP + H(+) = UDP-N-acetyl-alpha-D-glucosamine + diphosphate [RHEA:13509]
Member: UDP-3-O-(3-hydroxymyristoyl)glucosamine N-acyltransferase (EC 2.3.1.191). Genes: lpxD (D187_004760, S9NZX5)
  a UDP-3-O-[(3R)-3-hydroxyacyl]-alpha-D-glucosamine + a (3R)-hydroxyacyl-[ACP] = a UDP-2-N,3-O-bis[(3R)-3-hydroxyacyl]-alpha-D-glucosamine + holo-[ACP] + H(+) [RHEA:53836]
Member: lipid-A-disaccharide synthase (EC 2.4.1.182). Genes: lpxB (D187_004767, S9P6A0)
  a lipid X + a UDP-2-N,3-O-bis[(3R)-3-hydroxyacyl]-alpha-D-glucosamine = a lipid A disaccharide + UDP + H(+) [RHEA:67828]
